CTP biosynthesis via de novo pathway in Winogradskyella jejuensis

Class: Pyrimidine metabolism. Proteins placed by automatic annotation (unreviewed entries).

Sub-pathway: UDP from UMP (UMPK route)
Step 1 of 1: UMP kinase (EC 2.7.4.22). Genes: pyrH (SAMN05444148_1304, A0A1M5NV32)
  UMP + ATP = UDP + ADP [RHEA:24400]

Sub-pathway: CTP from UDP
Step 2 of 2: CTP synthase (glutamine hydrolyzing) (EC 6.3.4.2). Genes: pyrG (SAMN05444148_1848, A0A1M5SFE6)
  UTP + L-glutamine + ATP + H2O = CTP + L-glutamate + ADP + phosphate + 2 H(+) [RHEA:26426]
  UTP + NH4(+) + ATP = CTP + ADP + phosphate + 2 H(+) [RHEA:16597]
  L-glutamine + H2O = L-glutamate + NH4(+) [RHEA:15889]
